# Cd244
Organism: Mus musculus (translated from human by orthology)
Identifier: Q07763
Protein name: Natural killer cell receptor 2B4

Regulation collected from pathway and interaction resources:
Cd48 (CD48 antigen) activates Cd244 [Baccin2019, CellCall, CellChatDB, CellPhoneDB, HPRD, ICELLNET, IntAct, KEGG, LRdb, SPIKE, Wang, connectomeDB2020; PMID 26794910, 26697006, 11163399, 9834056, 15153464, 16002700, 18296487, 15870174]
Cd79b (B-cell antigen receptor complex-associated protein beta chain) acts on Cd244 [Cellinker; PMID 32589946]
Csf3r (Granulocyte colony-stimulating factor receptor) acts on Cd244 [Cellinker; PMID 32589946]
Signalling regulators without a cited paper, each activates Cd244: Fyn [KEGG, Wang]; Sh3bp2 [Wang]; Slk, Synm [KEGG]
E2f4 (Transcription factor E2F4) regulates transcription of Cd244 [HTRIdb; PMID 17531812]
Binding partners, no direction known: Inpp5d [HINT, IntAct; PMID 24642916, 26221972]